Pathway: Ubiquinone and other terpenoid-quinone biosynthesis - Bacillus paralicheniformis
KEGG pathway blh00130
Organism: Bacillus paralicheniformis (Prokaryotes > Bacteria > Bacilli > Bacillus)
Derived from the reference map by orthology, which does not show that the pathway is active here.
Class: Metabolism > Metabolism of cofactors and vitamins

Ubiquinone (UQ), also called coenzyme Q, and plastoquinone (PQ) are electron carriers in oxidative phosphorylation and photosynthesis, respectively. The quinoid nucleus of ubiquinone is derived from the shikimate pathway; 4-hydroxybenzoate is directly formed from chorismate in bacteria, while it can be formed from either chorismate or tyrosine in yeast. The following biosynthesis of terpenoid moiety involves reactions of prenylation, decarboxylation, and three hydroxylations alternating with three methylations. The order of these reactions are somewhat different between bacteria and yeast. Phylloquinone (vitamin K1), menaquinone (vitamin K2), and tocopherol (vitamin E) are fat-soluble vitamins. Phylloquinone is a compound present in all photosynthetic plants serving as a cofactor for photosystem I-mediated electron transport. Menaquinone is an obligatory component of the electron-transfer pathway in bacteria.

## Menaquinone biosynthesis, chorismate (+ polyprenyl-PP) => menaquinol (module M00116, complete in this genome)
(1) Chorismate <=> Isochorismate (R01717, EC 5.4.4.2). Catalysed by isochorismate synthase: dhbC (BaLi_c39180); menaquinone-specific isochorismate synthase: menF (BaLi_c32970).
(2) Isochorismate => 2-Succinyl-5-enolpyruvyl-6-hydroxy-3-cyclohexene-1-carboxylate. Isochorismate + 2-Oxoglutarate <=> 2-Succinyl-5-enolpyruvyl-6-hydroxy-3-cyclohexene-1-carboxylate + CO2 (R08165, EC 2.2.1.9). Catalysed by 2-succinyl-5-enolpyruvyl-6-hydroxy-3-cyclohexene-1-carboxylate synthase: menD (BaLi_c32960).
(3) 2-Succinyl-5-enolpyruvyl-6-hydroxy-3-cyclohexene-1-carboxylate => (1R,6R)-6-Hydroxy-2-succinylcyclohexa-2,4-diene-1-carboxylate. 2-Succinyl-5-enolpyruvyl-6-hydroxy-3-cyclohexene-1-carboxylate <=> (1R,6R)-6-Hydroxy-2-succinylcyclohexa-2,4-diene-1-carboxylate + Pyruvate (R08166, EC 4.2.99.20). Catalysed by 2-succinyl-6-hydroxy-2,4-cyclohexadiene-1-carboxylate synthase: menH2 (BaLi_c32950).
(4) (1R,6R)-6-Hydroxy-2-succinylcyclohexa-2,4-diene-1-carboxylate => 2-Succinylbenzoate. 2-Succinylbenzoate + H2O <=> (1R,6R)-6-Hydroxy-2-succinylcyclohexa-2,4-diene-1-carboxylate (R04031, EC 4.2.1.113). Catalysed by o-succinylbenzoate synthase: menC (BaLi_c32920).
(5) 2-Succinylbenzoate => 2-Succinylbenzoyl-CoA. ATP + 2-Succinylbenzoate + CoA <=> AMP + Diphosphate + 2-Succinylbenzoyl-CoA (R04030, EC 6.2.1.26). Catalysed by o-succinylbenzoate---CoA ligase: menE (BaLi_c32930).
(6) 2-Succinylbenzoyl-CoA <=> 1,4-Dihydroxy-2-naphthoyl-CoA. 2-Succinylbenzoyl-CoA <=> 1,4-Dihydroxy-2-naphthoyl-CoA + H2O (R07263, EC 4.1.3.36). Catalysed by naphthoate synthase: menB (BaLi_c32940).
(7) 1,4-Dihydroxy-2-naphthoyl-CoA => 1,4-Dihydroxy-2-naphthoate. 1,4-Dihydroxy-2-naphthoyl-CoA + H2O <=> 1,4-Dihydroxy-2-naphthoate + CoA (R07262, EC 3.1.2.28). Catalysed by 1,4-dihydroxy-2-naphthoyl-CoA hydrolase: yuxO (BaLi_c34240).
(8) 1,4-Dihydroxy-2-naphthoate + all-trans-Polyprenyl diphosphate => Demethylmenaquinol. all-trans-Polyprenyl diphosphate + 1,4-Dihydroxy-2-naphthoate <=> Demethylmenaquinol + Diphosphate + CO2 (R10757, EC 2.5.1.74). Catalysed by 1,4-dihydroxy-2-naphthoate polyprenyltransferase: menA (BaLi_c32980).
(9) Demethylmenaquinol => Menaquinol. Demethylmenaquinol + S-Adenosyl-L-methionine <=> Menaquinol + S-Adenosyl-L-homocysteine (R09736, EC 2.1.1.163). Catalysed by demethylmenaquinone methyltransferase / 2-methoxy-6-polyprenyl-1,4-benzoquinol methylase: menH1 (BaLi_c24990).

## Further reactions
2-Methoxy-6-all-trans-polyprenyl-1,4-benzoquinol => 5-Methoxy-2-methyl-3-(all-trans-polyprenyl)benzene-1,4-diol. S-Adenosyl-L-methionine + 2-Methoxy-6-all-trans-polyprenyl-1,4-benzoquinol <=> S-Adenosyl-L-homocysteine + 5-Methoxy-2-methyl-3-(all-trans-polyprenyl)benzene-1,4-diol (R09737, EC 2.1.1.201). Catalysed by demethylmenaquinone methyltransferase / 2-methoxy-6-polyprenyl-1,4-benzoquinol methylase: menH1.
4-Hydroxy-3-polyprenylbenzoate => 2-Polyprenylphenol. 2-Polyprenylphenol + CO2 <=> 4-Hydroxy-3-polyprenylbenzoate (R04985, EC 4.1.1.98). Catalysed by flavin prenyltransferase: bsdB (BaLi_c04380).
Phylloquinone => Phylloquinol. Phylloquinone + NADH + H+ <=> Phylloquinol + NAD+ (R03816, EC 1.6.5.2). Catalysed by NAD(P)H dehydrogenase (quinone): BaLi_c09710; NAD(P)H dehydrogenase (quinone): yhcB (BaLi_c10660), BaLi_c20930; NAD(P)H dehydrogenase (quinone): BaLi_c02610.
Menaquinone => Menaquinol. Menaquinone + H+ + NADH <=> Menaquinol + NAD+ (R02964, EC 1.6.5.2). Catalysed by NAD(P)H dehydrogenase (quinone): BaLi_c09710; NAD(P)H dehydrogenase (quinone): yhcB, BaLi_c20930; NAD(P)H dehydrogenase (quinone): BaLi_c02610.
2-Polyprenyl-6-methoxy-1,4-benzoquinone + S-Adenosyl-L-methionine <=> 2-Polyprenyl-3-methyl-6-methoxy-1,4-benzoquinone + S-Adenosyl-L-homocysteine (R08774). Catalysed by demethylmenaquinone methyltransferase / 2-methoxy-6-polyprenyl-1,4-benzoquinol methylase: menH1.

## Compounds on the reference map, across all species
L-Tyrosine; 4-Hydroxybenzoate; p-Coumaroyl-CoA; Chorismate; Geranyl diphosphate; Geranylgeranyl diphosphate; Ubiquinol; trans-Cinnamate; Homogentisate; 4-Coumarate; Menaquinone; Isochorismate; 3-(4-Hydroxyphenyl)pyruvate; Phylloquinone; alpha-Tocopherol; gamma-Tocopherol; 2-Succinylbenzoate; 4-Hydroxybenzoyl-CoA; 2-Succinylbenzoyl-CoA; Phylloquinol; 1,4-Dihydroxy-2-naphthoate; (R)-3-(4-Hydroxyphenyl)lactate; 4-(beta-D-Glucosyloxy)benzoate; all-trans-Nonaprenyl diphosphate; Phytyl diphosphate; 2-Polyprenylphenol; (1R,6R)-6-Hydroxy-2-succinylcyclohexa-2,4-diene-1-carboxylate; Menaquinol; all-trans-Polyprenyl diphosphate; 4-Hydroxy-3-polyprenylbenzoate; Vitamin K1 epoxide; Spirodilactone; Geranylhydroquinone; 2-Phytyl-1,4-naphthoquinone; delta-Tocopherol; beta-Tocopherol; alpha-Tocotrienol; beta-Tocotrienol; gamma-Tocotrienol; delta-Tocotrienol; 1,4-Dihydroxy-2-naphthoyl-CoA; 2-Methyl-6-phytylquinol; 2,3-Dimethyl-5-phytylquinol; 2-Succinyl-5-enolpyruvyl-6-hydroxy-3-cyclohexene-1-carboxylate; Plastoquinol-9; Futalosine; Dehypoxanthine futalosine; Cyclic dehypoxanthine futalosine; 1,4-Dihydroxy-6-naphthoate; Shikonin; 2-Polyprenyl-6-hydroxyphenol; 2-Polyprenyl-6-methoxyphenol; 3,4-Dihydroxy-5-polyprenylbenzoate; 3-Methoxy-4-hydroxy-5-polyprenylbenzoate; 2-Methyl-6-solanyl-1,4-benzoquinol; Geranyl-hydroxybenzoate; 3''-Hydroxy-geranylhydroquinone; Deoxyshikonin; Dihydroechinofuran; Dihydroshikonofuran; Demethylmenaquinol; 2-Methoxy-6-all-trans-polyprenyl-1,4-benzoquinol; 5-Methoxy-2-methyl-3-(all-trans-polyprenyl)benzene-1,4-diol; 2,3-Epoxymenaquinone; 6-Geranylgeranyl-2-methylbenzene-1,4-diol; 6-Geranylgeranyl-2,3-dimethylbenzene-1,4-diol; 3-[(1-Carboxyvinyl)oxy]benzoate; 6-Amino-6-deoxyfutalosine; Demethylphylloquinol; 3-Demethylubiquinol; 2-Carboxy-1,4-naphthoquinone

## Modules complete in this genome
Menaquinone biosynthesis, chorismate (+ polyprenyl-PP) => menaquinol (M00116)

## Related pathways
Oxidative phosphorylation; Phenylalanine, tyrosine and tryptophan biosynthesis; Terpenoid backbone biosynthesis
